NAD(+) biosynthesis in Amphiplicatus metriothermophilus

Class: Cofactor biosynthesis. Proteins placed by automatic annotation (unreviewed entries).

Sub-pathway: iminoaspartate from L-aspartate (oxidase route)
Step 1 of 1: L-aspartate oxidase (EC 1.4.3.16). Genes: SAMN06297382_2801 (A0A239PYZ8)
  L-aspartate + O2 = iminosuccinate + H2O2 [RHEA:25876]

Sub-pathway: quinolinate from iminoaspartate
Step 1 of 1: quinolinate synthase (EC 2.5.1.72). Genes: nadA (SAMN06297382_2802, A0A239Q034)
  iminosuccinate + dihydroxyacetone phosphate = quinolinate + phosphate + 2 H2O + H(+) [RHEA:25888]

Sub-pathway: nicotinate D-ribonucleotide from quinolinate
Step 1 of 1: nicotinate-nucleotide diphosphorylase (carboxylating) (EC 2.4.2.19). Genes: SAMN06297382_2800 (A0A239PZF0)
  nicotinate beta-D-ribonucleotide + CO2 + diphosphate = quinolinate + 5-phospho-alpha-D-ribose 1-diphosphate + 2 H(+) [RHEA:12733]

Sub-pathway: deamido-NAD(+) from nicotinate D-ribonucleotide
Step 1 of 1: nicotinate-nucleotide adenylyltransferase (EC 2.7.7.18). Genes: nadD (SAMN06297382_0256, A0A239PKB4)
  nicotinate beta-D-ribonucleotide + ATP + H(+) = deamido-NAD(+) + diphosphate [RHEA:22860]

Sub-pathway: NAD(+) from deamido-NAD(+) (L-Gln route)
Step 1 of 1: NAD(+) synthase (glutamine-hydrolyzing) (EC 6.3.5.1). Genes: nadE (SAMN06297382_0737, A0A239PKB5)
  deamido-NAD(+) + L-glutamine + ATP + H2O = L-glutamate + AMP + diphosphate + NAD(+) + H(+) [RHEA:24384]
